Organism: Caballeronia hypogeia. Proteins placed by automatic annotation (unreviewed entries).

Member: aconitate hydratase (EC 4.2.1.3); 2-methylcitrate dehydratase (EC 4.2.1.79). Genes: AWB79_06686 (A0A158D9T6)
  citrate = D-threo-isocitrate [RHEA:10336]
  (2S,3S)-2-methylcitrate = 2-methyl-cis-aconitate + H2O [RHEA:17725]
Member: aconitate hydratase (EC 4.2.1.3); 2-methylisocitrate dehydratase (EC 4.2.1.99). Genes: AWB79_00995 (A0A157ZJ26)
  citrate = D-threo-isocitrate [RHEA:10336]
  (2S,3R)-3-hydroxybutane-1,2,3-tricarboxylate = 2-methyl-cis-aconitate + H2O [RHEA:17941]
Member: methylisocitrate lyase (EC 4.1.3.30). Genes: prpB (AWB79_04276, A0A158BUL4)
  (2S,3R)-3-hydroxybutane-1,2,3-tricarboxylate = pyruvate + succinate [RHEA:16809]

Pathway: propanoate degradation (organic acid metabolism) in Caballeronia hypogeia.
